Organism: Aspergillus nomiae NRRL 13137. Proteins placed by automatic annotation (unreviewed entries).

Other members. Genes: ANOM_010451 (A0A0L1IP78), ANOM_004200 (A0A0L1J5E0)

Pathway: pyridoxal 5'-phosphate salvage (cofactor metabolism) in Aspergillus nomiae NRRL 13137.
